Glycogen biosynthesis in Mycobacterium marinum M

Class: Glycan biosynthesis. Proteins placed by automatic annotation (unreviewed entries).

Member: starch synthase (maltosyl-transferring) (EC 2.4.99.16). Genes: glgE (MMAR_4071, B2HQI6)
  alpha-maltose 1-phosphate + [(1->4)-alpha-D-glucosyl](n) = [(1->4)-alpha-D-glucosyl](n+2) + phosphate [RHEA:42692]
Other members. Genes: glgB (MMAR_4072, B2HQI7)
